Organism: Thiomonas delicata. Proteins placed by automatic annotation (unreviewed entries).

Other members. Genes: lspA (THIARS_61014, A0A238D502)

Pathway: lipoprotein biosynthesis (signal peptide cleavage) (protein modification) in Thiomonas delicata.
